ABA biosynthesis and mediated signaling

Organism: Lolium perenne
Source: Plant Reactome R-LPR-3899368

Inferred computationally, by protein orthology, from the curated rice pathway; names of forms and residue numbers follow that pathway's proteins.

Part of: Hormone signaling, transport, and metabolism
Contains the pathways:
- Abscisic acid biosynthesis
- Abscisic acid (ABA) mediated signaling

Members (sub-pathways included) (18): KYUSg_chr2.49443, KYUSg_chr4.8989, KYUSg_chr5.20821, KYUSg_chr6.21196, KYUSg_chr7.37144, LOC127292200, LOC127292476, LOC127293692, LOC127293837, LOC127296050, LOC127298549, LOC127299131, LOC127325132, LOC127327889, LOC127333810, LOC127336491, LOC127336492, LOC127344474